# Homologous recombination - Sphingomonas qomolangmaensis
KEGG pathway sqo03440
Organism: Sphingomonas qomolangmaensis (Prokaryotes > Bacteria > Alphaproteobacteria > Sphingomonas)
The steps and any description are KEGG's general ones. This genome's genes are matched to them by orthology.
Class: Genetic Information Processing > Replication and repair

Genes:
- recJ (NMP03_06090): single-stranded-DNA-specific exonuclease RecJ [K07462; EC 3.1.-.-]
- ssb (NMP03_13620): single-stranded DNA-binding protein [K03111]
- recF (NMP03_14220): DNA replication/repair protein RecF [K03629]
- recO (NMP03_00805): DNA repair protein RecO [K03584]
- recR (NMP03_04625): recombination mediator RecR [K06187]
- recA (NMP03_03900): recombinase RecA [K03553]
- polA (NMP03_12525): DNA polymerase I [K02335; EC 2.7.7.7]
- ruvA (NMP03_11320): Holliday junction branch migration protein RuvA [K03550]
- ruvB (NMP03_11310): Holliday junction branch migration DNA helicase RuvB [K03551; EC 5.6.2.4]
- ruvC (NMP03_11330): crossover junction endodeoxyribonuclease RuvC [K01159; EC 3.1.21.10]
- recG (NMP03_05095): ATP-dependent DNA helicase RecG [K03655; EC 5.6.2.4]
- dnaE (NMP03_04095): DNA polymerase III subunit alpha [K02337; EC 2.7.7.7]
- dnaN (NMP03_14105): DNA polymerase III subunit beta [K02338; EC 2.7.7.7]
- NMP03_05470: DNA polymerase III subunit gamma/tau [K02343; EC 2.7.7.7]
- dnaQ (NMP03_12160): DNA polymerase III subunit epsilon [K02342; EC 2.7.7.7]
- NMP03_10660: primosomal protein N' [K04066; EC 5.6.2.4]
